# Cellular respiration > pyruvate oxidation > mitochondrial pyruvate dehydrogenase complex > dihydrolipoamide dehydrogenase component E3

Organism: Chara braunii
Source: MapMan bin assignment (PLAZA 5.0)

Genes assigned to this bin (2):
- CBR_g32221
- CBR_g50308

Identifier: 2.2.1.3
Parent bin: Cellular respiration > pyruvate oxidation > mitochondrial pyruvate dehydrogenase complex
